Thiamine diphosphate biosynthesis in Pararhodobacter aggregans

Class: Cofactor biosynthesis. Proteins placed by automatic annotation (unreviewed entries).

Sub-pathway: thiamine phosphate from 4-amino-2-methyl-5-diphosphomethylpyrimidine and 4-methyl-5-(2-phosphoethyl)-thiazole
Step 1 of 1: thiamine phosphate synthase (EC 2.5.1.3). Genes: DDE23_18165 (A0A2T7UN76)
  2-[(2R,5Z)-2-carboxy-4-methylthiazol-5(2H)-ylidene]ethyl phosphate + 4-amino-2-methyl-5-(diphosphooxymethyl)pyrimidine + 2 H(+) = thiamine phosphate + CO2 + diphosphate [RHEA:47844]
  2-(2-carboxy-4-methylthiazol-5-yl)ethyl phosphate + 4-amino-2-methyl-5-(diphosphooxymethyl)pyrimidine + 2 H(+) = thiamine phosphate + CO2 + diphosphate [RHEA:47848]
  4-methyl-5-(2-phosphooxyethyl)-thiazole + 4-amino-2-methyl-5-(diphosphooxymethyl)pyrimidine + H(+) = thiamine phosphate + diphosphate [RHEA:22328]

Not placed at a step:
Member: phosphomethylpyrimidine synthase (EC 4.1.99.17). Genes: thiC (DDE23_18145, A0A2T7UN49)
  5-amino-1-(5-phospho-beta-D-ribosyl)imidazole + S-adenosyl-L-methionine = 4-amino-2-methyl-5-(phosphooxymethyl)pyrimidine + CO + 5'-deoxyadenosine + formate + L-methionine + 3 H(+) [RHEA:24840]
Member: thiazole synthase (EC 2.8.1.10). Genes: thiG (DDE23_18160, A0A2T7UN31)
  [ThiS sulfur-carrier protein]-C-terminal-Gly-aminoethanethioate + 2-iminoacetate + 1-deoxy-D-xylulose 5-phosphate = [ThiS sulfur-carrier protein]-C-terminal Gly-Gly + 2-[(2R,5Z)-2-carboxy-4-methylthiazol-5(2H)-ylidene]ethyl phosphate + 2 H2O + H(+) [RHEA:26297]
Other members. Genes: DDE23_18175 (A0A2T7UNB3)
